EMBL GEMs Roseobacter denitrificans OCh 114: Valine, leucine and isoleucine degradation
Organism: Roseobacter denitrificans OCh 114
5 reactions and 2 genes.
The model file names no subsystems; reactions are grouped by the subsystem or pathway that their identifiers have in BiGG, VMH, KEGG or MetaCyc, so a group may be only a fragment of its pathway.

- H2O + 2-Methylprop-2-enoyl-CoA -> (S)-3-Hydroxyisobutyryl-CoA in the cytosol. 3-hydroxyacyl-CoA dehydratase (3-hydroxyisobutyryl-CoA) (mitochondria) (EC 4.2.1.17), no gene assigned.
- H2O + Trans-2-Methylbut-2-enoyl-CoA <-> (S)-3-Hydroxy-2-methylbutyryl-CoA in the cytosol. 2 Methylprop 2 enoyl CoA  2 Methylbut 2 enoyl CoA (EC 4.2.1.17), encoded by WP_011567993.1.
- NAD+ + (S)-3-Hydroxy-2-methylbutyryl-CoA <-> H+ + NADH + 2-Methyl-3-acetoacetyl-CoA in the cytosol. 3 hydroxyacyl CoA dehydrogenase  2 Methylacetoacetyl CoA (EC 1.1.1.35), no gene assigned.
- CoA + 2-Methyl-3-acetoacetyl-CoA -> Acetyl-CoA + Propanoyl-CoA in the cytosol. 2-Methylacetyl-CoA thiolase (EC 2.3.1.9), encoded by WP_044033197.1.
- (S)-3-Methyl-2-oxopentanoate + CoA + NAD+ -> CO2 + NADH + 2-Methylbutanoyl-CoA in the cytosol. 2-oxoisovalerate dehydrogenase (acylating; 3-methyl-2-oxopentanoate) (EC 1.2.1.25), no gene assigned.